# Coenzyme metabolism > iron-sulfur cluster assembly machinery > mitochondrial ISC system > transfer phase > chaperone (HSCA)

Organism: Chlamydomonas reinhardtii
Source: MapMan bin assignment (PLAZA 5.0)

Genes assigned to this bin (1):
- CHLRE_09g393200v5 (uncharacterized protein)

Identifier: 7.11.2.2.5
Parent bin: Coenzyme metabolism > iron-sulfur cluster assembly machinery > mitochondrial ISC system > transfer phase
